Organism: Trueperella bernardiae. Proteins placed by automatic annotation (unreviewed entries).

Sub-pathway: L-proline from L-glutamate 5-semialdehyde
Step 1 of 1: pyrroline-5-carboxylate reductase (EC 1.5.1.2). Genes: proC (AQZ59_00013, A0A0W1KM99)
  L-proline + NAD(+) = (S)-1-pyrroline-5-carboxylate + NADH + 2 H(+) [RHEA:14105]
  L-proline + NADP(+) = (S)-1-pyrroline-5-carboxylate + NADPH + 2 H(+) [RHEA:14109]

Pathway: L-proline biosynthesis (amino-acid biosynthesis) in Trueperella bernardiae.
